Organism: Dianthus caryophyllus
Source: PlantRegMap
Method: promoter scan with the factor's binding motif, no further support

Genes with the motif in their promoter (608):
Dca30117, Dca39369, Dca13400, Dca15174, Dca3458, Dca3792, Dca4270, Dca33930, Dca8115, Dca34494, Dca16080, Dca59264, Dca50638, Dca6106, Dca61550, Dca771, Dca12726, Dca27697, Dca40759, Dca2932, Dca9487, Dca42765, Dca22024, Dca28891, Dca36390,
Dca4559, Dca58686, Dca58773, Dca25112, Dca48956, Dca48710, Dca46837, Dca45072, Dca2710, Dca50065, Dca54602, Dca3557, Dca56556, Dca33393, Dca39044, Dca7673, Dca18185, Dca47814, Dca718, Dca57280, Dca21670, Dca22997, Dca9342, Dca35602, Dca24708,
Dca16112, Dca53596, Dca20661, Dca48788, Dca14999, Dca10802, Dca33718, Dca6840, Dca20361, Dca12620, Dca25818, Dca61653, Dca18383, Dca34689, Dca47587, Dca25172, Dca22105, Dca12759, Dca3092, Dca27162, Dca20695, Dca34493, Dca50924, Dca7414, Dca33348,
Dca35101, Dca24428, Dca2155, Dca10562, Dca42472, Dca36234, Dca31970, Dca20147, Dca520, Dca1646, Dca42467, Dca40087, Dca55497, Dca32632, Dca57009, Dca40337, Dca10964, Dca50607, Dca10559, Dca13321, Dca9123, Dca59468, Dca33826, Dca3396, Dca24683,
Dca37919, Dca12298, Dca34900, Dca26749, Dca60434, Dca55746, Dca3219, Dca46861, Dca39840, Dca4422, Dca12452, Dca37306, Dca50803, Dca34506, Dca17314, Dca34951, Dca42462, Dca8390, Dca51787, Dca40492, Dca18096, Dca35621, Dca28547, Dca2569, Dca13299,
Dca12574, Dca46276, Dca27773, Dca3770, Dca17357, Dca46307, Dca29207, Dca48260, Dca12617, Dca18764, Dca6096, Dca61498, Dca13449, Dca2715, Dca21744, Dca46215, Dca53362, Dca30913, Dca4565, Dca9207, Dca58534, Dca24455, Dca30403, Dca6500, Dca24398,
Dca51998, Dca6764, Dca17691, Dca27365, Dca14869, Dca47458, Dca19693, Dca49038, Dca20276, Dca44257, Dca26436, Dca38473, Dca55330, Dca53898, Dca61999, Dca16999, Dca22936, Dca60848, Dca24952, Dca31449, Dca45924, Dca648, Dca34740, Dca58453, Dca7913,
Dca42261, Dca23041, Dca9140, Dca3030, Dca50622, Dca11199, Dca126, Dca21896, Dca23920, Dca46220, Dca17954, Dca15349, Dca48610, Dca14925, Dca17356, Dca25028, Dca25448, Dca10477, Dca7860, Dca27359, Dca41043, Dca20741, Dca26479, Dca12573, Dca5623,
Dca20924, Dca34916, Dca49794, Dca1674, Dca45301, Dca25163, Dca39777, Dca1652, Dca35374, Dca9464, Dca1427, Dca37076, Dca7396, Dca20377, Dca54137, Dca57265, Dca40658, Dca9408, Dca40028, Dca54391, Dca55750, Dca21869, Dca6771, Dca27362, Dca42570,
Dca4949, Dca13525, Dca25017, Dca25876, Dca16518, Dca50996, Dca27277, Dca11823, Dca15547, Dca41928, Dca15793, Dca50301, Dca25678, Dca37011, Dca33135, Dca18395, Dca56939, Dca30524, Dca16467, Dca50044, Dca31904, Dca45644, Dca23968, Dca61304, Dca59919,
Dca6529, Dca59159, Dca42496, Dca31293, Dca53320, Dca16731, Dca31602, Dca51685, Dca49992, Dca31825, Dca26168, Dca61707, Dca18216, Dca10768, Dca60118, Dca25444, Dca35105, Dca53175, Dca13295, Dca34094, Dca42788, Dca48986, Dca50506, Dca37744, Dca51952,
Dca40995, Dca50880, Dca36533, Dca1587, Dca3791, Dca22346, Dca44760, Dca2628, Dca30897, Dca58043, Dca27983, Dca48672, Dca24651, Dca40716, Dca14461, Dca8618, Dca27275, Dca57602, Dca7458, Dca31397, Dca12344, Dca61358, Dca19522, Dca61457, Dca59580,
Dca10642, Dca1590, Dca30904, Dca10272, Dca14793, Dca30109, Dca18481, Dca24371, Dca54254, Dca32008, Dca47909, Dca24872, Dca30195, Dca40187, Dca16416, Dca60343, Dca30818, Dca12484, Dca40911, Dca41012, Dca54909, Dca3189, Dca40394, Dca22903, Dca24780,
Dca4570, Dca55634, Dca22318, Dca23933, Dca37378, Dca50496, Dca4446, Dca19289, Dca13883, Dca21635, Dca47223, Dca58178, Dca3010, Dca35671, Dca54910, Dca38553, Dca36642, Dca11987, Dca7156, Dca25255, Dca5311, Dca370, Dca8199, Dca39778, Dca34302,
Dca43500, Dca11464, Dca23626, Dca6248, Dca12775, Dca27375, Dca42109, Dca25133, Dca52230, Dca35812, Dca50592, Dca31160, Dca29969, Dca28205, Dca46567, Dca27557, Dca8830, Dca7712, Dca61836, Dca39227, Dca15389, Dca35448, Dca36503, Dca26170, Dca8537,
Dca61286, Dca54861, Dca39534, Dca41737, Dca21778, Dca19295, Dca40312, Dca40901, Dca14065, Dca53770, Dca60131, Dca33106, Dca31702, Dca35832, Dca27665, Dca40496, Dca26246, Dca46419, Dca32460, Dca33861, Dca36928, Dca20067, Dca1891, Dca25707, Dca33659,
Dca4126, Dca61739, Dca25369, Dca32922, Dca18617, Dca2025, Dca37266, Dca8161, Dca19774, Dca7851, Dca5084, Dca3996, Dca60899, Dca47181, Dca60053, Dca18767, Dca27379, Dca57788, Dca54084, Dca40868, Dca11439, Dca41235, Dca57087, Dca17113, Dca40786,
Dca18961, Dca1426, Dca16693, Dca60908, Dca55199, Dca59981, Dca8004, Dca54461, Dca58236, Dca11247, Dca15097, Dca27867, Dca44396, Dca4093, Dca35097, Dca34250, Dca40409, Dca43166, Dca60000, Dca17555, Dca1453, Dca35198, Dca50941, Dca38002, Dca23931,
Dca24516, Dca36505, Dca16220, Dca618, Dca27847, Dca5864, Dca32375, Dca40117, Dca36253, Dca31745, Dca48864, Dca39498, Dca26060, Dca30294, Dca42665, Dca48384, Dca43829, Dca51441, Dca9808, Dca11210, Dca34455, Dca23424, Dca45524, Dca37186, Dca4918,
Dca19021, Dca8294, Dca45324, Dca32443, Dca27979, Dca54929, Dca18546, Dca24139, Dca11887, Dca857, Dca19789, Dca20161, Dca42768, Dca55096, Dca35894, Dca24620, Dca43323, Dca39091, Dca39638, Dca18294, Dca35890, Dca25447, Dca5713, Dca3082, Dca25695,
Dca59920, Dca20876, Dca25636, Dca12049, Dca48515, Dca7680, Dca38259, Dca16441, Dca45768, Dca40186, Dca36826, Dca53591, Dca18400, Dca12297, Dca22344, Dca50597, Dca33180, Dca11017, Dca52217, Dca351, Dca29406, Dca34142, Dca846, Dca25679, Dca39068,
Dca40867, Dca23795, Dca53381, Dca30896, Dca41306, Dca54960, Dca1515, Dca58306, Dca37220, Dca26786, Dca32057, Dca38258, Dca31596, Dca6033, Dca44747, Dca33686, Dca61770, Dca41573, Dca51421, Dca24635, Dca28178, Dca18428, Dca4561, Dca58317, Dca58166,
Dca6896, Dca16135, Dca3022, Dca51460, Dca4296, Dca52618, Dca16708, Dca46899, Dca45451, Dca61594, Dca41385, Dca13745, Dca5492, Dca13, Dca8014, Dca44347, Dca47818, Dca44404, Dca41019, Dca46485, Dca22966, Dca50404, Dca54606, Dca4695, Dca43410,
Dca22649, Dca42728, Dca10933, Dca44286, Dca4444, Dca24700, Dca20715, Dca21426, Dca32527, Dca56486, Dca8761, Dca12453, Dca3400, Dca8850, Dca38750, Dca28397, Dca6220, Dca60469, Dca25016, Dca41403, Dca4714, Dca47910, Dca46289, Dca12228, Dca19660,
Dca49987, Dca2621, Dca27907, Dca4293, Dca45866, Dca10913, Dca43935, Dca7835

Regulon: Dca48082 targets
